CTP biosynthesis via de novo pathway in Leptospira harrisiae

Class: Pyrimidine metabolism. Proteins placed by automatic annotation (unreviewed entries).

Sub-pathway: UDP from UMP (UMPK route)
Step 1 of 1: UMP kinase (EC 2.7.4.22). Genes: pyrH (CH364_13730, A0A2N0AHQ1)
  UMP + ATP = UDP + ADP [RHEA:24400]

Sub-pathway: CTP from UDP
Step 2 of 2: CTP synthase (glutamine hydrolyzing) (EC 6.3.4.2). Genes: pyrG (CH364_07145, A0A2N0ANQ7)
  UTP + L-glutamine + ATP + H2O = CTP + L-glutamate + ADP + phosphate + 2 H(+) [RHEA:26426]
  UTP + NH4(+) + ATP = CTP + ADP + phosphate + 2 H(+) [RHEA:16597]
  L-glutamine + H2O = L-glutamate + NH4(+) [RHEA:15889]
